# Alanine, aspartate and glutamate metabolism - Pseudoduganella chitinolytica
KEGG pathway tct00250
Organism: Pseudoduganella chitinolytica (Prokaryotes > Bacteria > Betaproteobacteria > Pseudoduganella)
Projected from a reference pathway through KEGG orthologs, so not all of it need apply to this organism.
Class: Metabolism > Amino acid metabolism

Reactions:
  Succinate semialdehyde => Succinate. Succinate semialdehyde + NAD+ + H2O <=> Succinate + NADH + H+ (R00713, EC 1.2.1.16). Catalysed by succinate-semialdehyde dehydrogenase / glutarate-semialdehyde dehydrogenase: gabD (PX653_21130).
  Succinate semialdehyde => Succinate. Succinate semialdehyde + NADP+ + H2O <=> Succinate + NADPH + H+ (R00714, EC 1.2.1.16, 1.2.1.79). Catalysed by succinate-semialdehyde dehydrogenase / glutarate-semialdehyde dehydrogenase: gabD.
  L-Glutamate <=> Ammonia + 2-Oxoglutarate. L-Glutamate + NAD+ + H2O <=> 2-Oxoglutarate + Ammonia + NADH + H+ (R00243, EC 1.4.1.2, 1.4.1.3). Catalysed by glutamate dehydrogenase (NAD(P)+): PX653_11050; glutamate dehydrogenase: PX653_19865.
  L-Glutamate <=> Ammonia + 2-Oxoglutarate. L-Glutamate + NADP+ + H2O <=> 2-Oxoglutarate + Ammonia + NADPH + H+ (R00248, EC 1.4.1.13, 1.4.1.3). Catalysed by glutamate dehydrogenase (NAD(P)+): PX653_11050; glutamate synthase (NADPH) large chain: PX653_22270; glutamate synthase (NADPH) small chain: PX653_22275.
  L-Glutamine + 2-Oxoglutarate => L-Glutamate. 2 L-Glutamate + NADP+ <=> L-Glutamine + 2-Oxoglutarate + NADPH + H+ (R00114, EC 1.4.1.13). Catalysed by glutamate synthase (NADPH) large chain: PX653_22270; glutamate synthase (NADPH) small chain: PX653_22275.
  L-Glutamate => L-Glutamine. ATP + L-Glutamate + Ammonia <=> ADP + Orthophosphate + L-Glutamine (R00253, EC 6.3.1.2). Catalysed by glutamine synthetase: PX653_18825.
  L-Glutamine => Ammonia + L-Glutamate. L-Glutamine + H2O <=> L-Glutamate + Ammonia (R00256, EC 6.3.5.5). Catalysed by carbamoyl-phosphate synthase large subunit: carB (PX653_10780); carbamoyl-phosphate synthase small subunit: carA (PX653_10785).
  L-Glutamine => Carbamoyl phosphate. 2 ATP + L-Glutamine + HCO3- + H2O <=> 2 ADP + Orthophosphate + L-Glutamate + Carbamoyl phosphate (R00575, EC 6.3.5.5). Catalysed by carbamoyl-phosphate synthase large subunit: carB; carbamoyl-phosphate synthase small subunit: carA.
  L-Glutamine => D-Glucosamine 6-phosphate. L-Glutamine + D-Fructose 6-phosphate <=> L-Glutamate + D-Glucosamine 6-phosphate (R00768, EC 2.6.1.16). Catalysed by glutamine---fructose-6-phosphate transaminase (isomerizing): PX653_14030, glmS (PX653_21530).
  L-Glutamine => 5-Phosphoribosylamine. 5-Phosphoribosylamine + Diphosphate + L-Glutamate <=> L-Glutamine + 5-Phospho-alpha-D-ribose 1-diphosphate + H2O (R01072, EC 2.4.2.14). Catalysed by amidophosphoribosyltransferase: purF (PX653_00985).
  (S)-1-Pyrroline-5-carboxylate <=> L-Glutamate. (S)-1-Pyrroline-5-carboxylate + NAD+ + 2 H2O <=> L-Glutamate + NADH + H+ (R00707, EC 1.2.1.88). Catalysed by RHH-type transcriptional regulator, proline utilization regulon repressor / proline dehydrogenase / delta 1-pyrroline-5-carboxylate dehydrogenase: putA (PX653_21465).
  (S)-1-Pyrroline-5-carboxylate <=> L-Glutamate. (S)-1-Pyrroline-5-carboxylate + NADP+ + 2 H2O <=> L-Glutamate + NADPH + H+ (R00708, EC 1.2.1.88). Catalysed by RHH-type transcriptional regulator, proline utilization regulon repressor / proline dehydrogenase / delta 1-pyrroline-5-carboxylate dehydrogenase: putA.
  L-Alanine <=> Pyruvate. L-Alanine + 2-Oxoglutarate <=> Pyruvate + L-Glutamate (R00258, EC 2.6.1.2). Catalysed by alanine-synthesizing transaminase: PX653_01155.
  Pyruvate => L-Alanine. L-Alanine + NAD+ + H2O <=> Pyruvate + Ammonia + NADH + H+ (R00396, EC 1.4.1.1). Catalysed by alanine dehydrogenase: ald (PX653_15380).
  L-Aspartate => Oxaloacetate. L-Aspartate + H2O + Oxygen <=> Oxaloacetate + Ammonia + Hydrogen peroxide (R00357, EC 1.4.3.16). Catalysed by L-aspartate oxidase: nadB (PX653_07010).
  L-Asparagine => L-Aspartate. L-Asparagine + H2O <=> L-Aspartate + Ammonia (R00485, EC 3.5.1.1). Catalysed by L-asparaginase: PX653_22645; L-asparaginase / beta-aspartyl-peptidase: PX653_06695.
  L-Aspartate <=> L-Asparagine. ATP + L-Aspartate + L-Glutamine + H2O <=> AMP + Diphosphate + L-Asparagine + L-Glutamate (R00578, EC 6.3.5.4). Catalysed by asparagine synthase (glutamine-hydrolysing): PX653_20400, PX653_20530.
  L-Aspartate => N6-(1,2-Dicarboxyethyl)-AMP. GTP + IMP + L-Aspartate <=> GDP + Orthophosphate + N6-(1,2-Dicarboxyethyl)-AMP (R01135, EC 6.3.4.4). Catalysed by adenylosuccinate synthase: PX653_01680.
  N6-(1,2-Dicarboxyethyl)-AMP => Fumarate. N6-(1,2-Dicarboxyethyl)-AMP <=> Fumarate + AMP (R01083, EC 4.3.2.2). Catalysed by adenylosuccinate lyase: purB (PX653_19730).
  L-Aspartate => N-Carbamoyl-L-aspartate. Carbamoyl phosphate + L-Aspartate <=> Orthophosphate + N-Carbamoyl-L-aspartate (R01397, EC 2.1.3.2). Catalysed by aspartate carbamoyltransferase catalytic subunit: PX653_17145.
  L-Aspartate => N-(L-Arginino)succinate. ATP + L-Citrulline + L-Aspartate <=> AMP + Diphosphate + N-(L-Arginino)succinate (R01954, EC 6.3.4.5). Catalysed by argininosuccinate synthase: PX653_12715.
  N-(L-Arginino)succinate => Fumarate. N-(L-Arginino)succinate <=> Fumarate + L-Arginine (R01086, EC 4.3.2.1). Catalysed by argininosuccinate lyase: argH (PX653_17615).
